# Protein homeostasis > ubiquitin-proteasome system > N-degron pathways > Arg/N-degron pathway > Arg/N-recognin activities > type-II-residues E3 ubiquitin ligase *(PRT1)

Organism: Solanum tuberosum
Source: MapMan bin assignment (Mercator4 v7, UniTato)

Genes assigned to this bin (1):
- Soltu.DM.09G028850

Identifier: 19.2.1.2.2.2
Parent bin: Protein homeostasis > ubiquitin-proteasome system > N-degron pathways > Arg/N-degron pathway > Arg/N-recognin activities
